# Toluene degradation - Rosistilla oblonga
KEGG pathway rol00623
Organism: Rosistilla oblonga (Prokaryotes > Bacteria > Planctomycetota > Rosistilla)
Projected from a reference pathway through KEGG orthologs, so not all of it need apply to this organism.
Class: Metabolism > Xenobiotics biodegradation and metabolism

Reactions
3-Chloro-2-methyldienelactone => 3-Chloro-2-methylmaleylacetate. 3-Chloro-2-methyldienelactone + H2O <=> 3-Chloro-2-methylmaleylacetate (R09220, EC 3.1.1.45). Catalysed by carboxymethylenebutenolidase: CA51_03900, clcD (CA51_39930).
2-Chloro-5-methyl-cis-dienelactone => 2-Chloro-5-methylmaleylacetate. 2-Chloro-5-methyl-cis-dienelactone + H2O <=> 2-Chloro-5-methylmaleylacetate (R09222, EC 3.1.1.45). Catalysed by carboxymethylenebutenolidase: CA51_03900, clcD.
